A KEGG organism pathway
Organism: Phragmites australis (common reed) (Eukaryotes > Plants > Monocots > Grass family)
Projected from a reference pathway through KEGG orthologs, so not all of it need apply to this organism.

Reaction sequence 1:
Step 1: L-Aspartate => 4-Phospho-L-aspartate. ATP + L-Aspartate <=> ADP + 4-Phospho-L-aspartate (R00480, EC 2.7.2.4). Catalysed by aspartate kinase: 133909521, 133913784, 133915006; bifunctional aspartokinase / homoserine dehydrogenase 1: 133895353, 133897199, 133901620.
Step 2: 4-Phospho-L-aspartate => L-Aspartate 4-semialdehyde. L-Aspartate 4-semialdehyde + Orthophosphate + NADP+ <=> 4-Phospho-L-aspartate + NADPH + H+ (R02291, EC 1.2.1.11). Catalysed by aspartate-semialdehyde dehydrogenase: 133911253, 133915391.
Step 3: L-Aspartate 4-semialdehyde => (2S,4S)-4-Hydroxy-2,3,4,5-tetrahydrodipicolinate. L-Aspartate 4-semialdehyde + Pyruvate <=> (2S,4S)-4-Hydroxy-2,3,4,5-tetrahydrodipicolinate + H2O (R10147, EC 4.3.3.7). Catalysed by 4-hydroxy-tetrahydrodipicolinate synthase: 133908883.
Step 4: (2S,4S)-4-Hydroxy-2,3,4,5-tetrahydrodipicolinate => 2,3,4,5-Tetrahydrodipicolinate. 2,3,4,5-Tetrahydrodipicolinate + NAD+ + H2O <=> (2S,4S)-4-Hydroxy-2,3,4,5-tetrahydrodipicolinate + NADH + H+ (R04198, EC 1.17.1.8). Catalysed by 4-hydroxy-tetrahydrodipicolinate reductase: 133916529, 133922175. Alternatively: 2,3,4,5-Tetrahydrodipicolinate + NADP+ + H2O <=> (2S,4S)-4-Hydroxy-2,3,4,5-tetrahydrodipicolinate + NADPH + H+ (R04199, EC 1.17.1.8). Catalysed by 4-hydroxy-tetrahydrodipicolinate reductase: 133916529, 133922175.
Step 5: 2,3,4,5-Tetrahydrodipicolinate <=> LL-2,6-Diaminoheptanedioate. LL-2,6-Diaminoheptanedioate + 2-Oxoglutarate <=> 2,3,4,5-Tetrahydrodipicolinate + L-Glutamate + H2O (R07613, EC 2.6.1.83). Catalysed by LL-diaminopimelate aminotransferase: 133910927, 133912311, 133914456, 133916286.
Step 6: LL-2,6-Diaminoheptanedioate <=> meso-2,6-Diaminoheptanedioate (R02735, EC 5.1.1.7). Catalysed by diaminopimelate epimerase: 133904867, 133906491.
Step 7: meso-2,6-Diaminoheptanedioate => L-Lysine. meso-2,6-Diaminoheptanedioate <=> L-Lysine + CO2 (R00451, EC 4.1.1.20). Catalysed by diaminopimelate decarboxylase: 133922180.

Further reactions:
  L-Homoserine <=> L-Aspartate 4-semialdehyde. L-Homoserine + NAD+ <=> L-Aspartate 4-semialdehyde + NADH + H+ (R01773, EC 1.1.1.3). Catalysed by bifunctional aspartokinase / homoserine dehydrogenase 1: 133895353, 133897199, 133901620.
  L-Homoserine <=> L-Aspartate 4-semialdehyde. L-Homoserine + NADP+ <=> L-Aspartate 4-semialdehyde + NADPH + H+ (R01775, EC 1.1.1.3). Catalysed by bifunctional aspartokinase / homoserine dehydrogenase 1: 133895353, 133897199, 133901620.

This pathway is Lysine biosynthesis - Phragmites australis (common reed).
KEGG pathway paua00300
Class: Metabolism > Amino acid metabolism

Modules complete in this genome:
  Lysine biosynthesis, DAP aminotransferase pathway, aspartate => lysine (M00527)
